# Predicted complex FGF11-GPATCH2-MYC-SYT2 and others
Organism: Homo sapiens
Complex Portal accession: CPX-21842

Components:
MYC (Myc proto-oncogene protein, UniProt P01106)
SYT2 (Synaptotagmin-2, UniProt Q8N9I0)
TRMT10A (tRNA methyltransferase 10 homolog A, UniProt Q8TBZ6)
FGF11 (Fibroblast growth factor 11, UniProt Q92914)
GPATCH2 (G patch domain-containing protein 2, UniProt Q9NW75)
WDR70 (WD repeat-containing protein 70, UniProt Q9NW82)

hu.MAP: huMAP3_13063.1
Evidence: machine learning method evidence used in automatic assertion (ECO:0008004)